ecModel (Yeast-Species-GEMs, ec_Naumovozyma_castellii_GEM): Cysteine and methionine metabolism
Organism: Naumovozyma castellii
73 reactions and 35 genes.

- (2S)-2-isopropyl-3-oxosuccinate + H+ → 4-methyl-2-oxopentanoate + carbon dioxide in the cytoplasm. 2-oxo-4-methyl-3-carboxypentanoate decarboxylation (EC 2.6.1.42), encoded by BAT2.
- 4-methyl-2-oxopentanoate + L-glutamate → 2-oxoglutarate + L-leucine in the cytoplasm. leucine transaminase (reversible) (EC 2.6.1.42), encoded by BAT2.
- 2-oxoglutarate + L-isoleucine → (S)-3-methyl-2-oxopentanoate + L-glutamate in the cytoplasm. isoleucine transaminase (EC 2.6.1.42), encoded by BAT2.
- (S)-3-methyl-2-oxopentanoate + L-glutamate → 2-oxoglutarate + L-isoleucine in the cytoplasm. isoleucine transaminase (reversible) (EC 2.6.1.42), encoded by BAT2.
- 2-oxoglutarate + L-leucine → 4-methyl-2-oxopentanoate + L-glutamate in the cytoplasm. leucine transaminase (EC 2.6.1.42), encoded by BAT2.
- ATP + L-cysteine + L-glutamate → ADP + H+ + L-gamma-glutamyl-L-cysteine + phosphate in the cytoplasm. gamma-glutamylcysteine synthetase (EC 6.3.2.2), encoded by GSH1.
- ATP + L-gamma-glutamyl-L-cysteine + L-glycine + 2.1368e-05 prot_G0VJN2 → ADP + glutathione + H+ + phosphate in the cytoplasm. glutathione synthetase (No1), encoded by GSH2.
- 3-(4-hydroxyphenyl)pyruvate + L-glutamate → 2-oxoglutarate + L-tyrosine in the cytoplasm. tyrosine transaminase (EC 2.6.1.39, 2.6.1.57), encoded by ARO8.
- 2-oxoglutarate + L-phenylalanine → keto-phenylpyruvate + L-glutamate in the cytoplasm. phenylalanine transaminase (EC 2.6.1.39, 2.6.1.57), encoded by ARO8.
- keto-phenylpyruvate + L-glutamate → 2-oxoglutarate + L-phenylalanine in the cytoplasm. phenylalanine transaminase (reversible) (EC 2.6.1.39, 2.6.1.57), encoded by ARO8.
- 2-oxoglutarate + L-tryptophan → indole-3-pyruvate + L-glutamate in the cytoplasm. tryptophan transaminase (EC 2.6.1.39, 2.6.1.57), encoded by ARO8.
- 3-methyl-2-oxobutanoate + L-glutamate → 2-oxoglutarate + L-valine in the cytoplasm. valine transaminase (reversible) (EC 2.6.1.42), encoded by BAT2.
- 2-oxoglutarate + L-valine → 3-methyl-2-oxobutanoate + L-glutamate in the cytoplasm. valine transaminase (EC 2.6.1.42), encoded by BAT2.
- 2-oxoadipic acid + L-glutamate → pmet_r_0018 in the cytoplasm. 2-aminoadipate transaminase (arm), encoded by YER152C or ARO8 or BNA3.
- pmet_r_0018 + 8.25e-06 prot_G0V651 → 2-oxoglutarate + L-2-aminoadipate in the cytoplasm. 2-aminoadipate transaminase (No1), encoded by YER152C.
- 2-oxoglutarate + L-tyrosine → 3-(4-hydroxyphenyl)pyruvate + L-glutamate in the cytoplasm. tyrosine transaminase (reversible) (EC 2.6.1.39, 2.6.1.57), encoded by ARO8.
- L-glutamate + oxaloacetate → pmet_r_0216_REV in the cytoplasm. aspartate transaminase (reversible) (arm), encoded by AAT2 or AAT1.
- 4.8393e-07 prot_G0V683 + pmet_r_0216_REV → 2-oxoglutarate + L-aspartate in the cytoplasm. aspartate transaminase (reversible) (No1), encoded by AAT2.
- 2-oxoglutarate + L-aspartate → pmet_r_0216 in the cytoplasm. aspartate transaminase (arm), encoded by AAT2 or AAT1.
- pmet_r_0216 + 8.6266e-07 prot_G0V683 → L-glutamate + oxaloacetate in the cytoplasm. aspartate transaminase (No1), encoded by AAT2.
- H+ + NADH + oxaloacetate + 6.101e-08 prot_G0VD84 → (S)-malate + NAD in the cytoplasm. malate dehydrogenase, cytoplasmic (reversible) (No1), encoded by MDH2.
- (S)-malate + NAD + 1.5432e-05 prot_G0VD84 → H+ + NADH + oxaloacetate in the cytoplasm. malate dehydrogenase, cytoplasmic (No1), encoded by MDH2.
- pmet_r_0216 + 8.6266e-07 prot_G0V6N5 → L-glutamate + oxaloacetate in the cytoplasm. aspartate transaminase (No2), encoded by AAT1.
- 2-oxoglutarate + erythro-4-hydroxy-L-glutamic acid + 8.6266e-07 prot_G0V683 → 4-hydroxy-2-oxoglutarate + L-glutamate in the cytoplasm. L-erythro-4-hydroxyglutamate:2-oxoglutarate aminotransferase (No1), encoded by AAT2.
- 2-oxoglutarate + L-2-aminoadipate → pmet_r_0018_REV in the cytoplasm. 2-aminoadipate transaminase (reversible) (arm), encoded by YER152C or ARO8 or BNA3.
- 8.25e-06 prot_G0V651 + pmet_r_0018_REV → 2-oxoadipic acid + L-glutamate in the cytoplasm. 2-aminoadipate transaminase (reversible) (No1), encoded by YER152C.
- 8.25e-06 prot_G0VF72 + pmet_r_0018_REV → 2-oxoadipic acid + L-glutamate in the cytoplasm. 2-aminoadipate transaminase (reversible) (No2), encoded by ARO8.
- 8.25e-06 prot_G0V7N2 + pmet_r_0018_REV → 2-oxoadipic acid + L-glutamate in the cytoplasm. 2-aminoadipate transaminase (reversible) (No3), encoded by BNA3.
- ATP + L-aspartate + 1.2237e-06 prot_G0VFW2 → 4-phospho-L-aspartate + ADP in the cytoplasm. aspartate kinase (No1), encoded by HOM3.
- 4-phospho-L-aspartate + H+ + NADPH → L-aspartate 4-semialdehyde + NADP(+) + phosphate in the cytoplasm. aspartate-semialdehyde dehydrogenase (EC 1.2.1.11), encoded by HOM2.
- H+ + L-aspartate 4-semialdehyde + NADH + 1.2302e-05 prot_G0V6U9 → L-homoserine + NAD in the cytoplasm. homoserine dehydrogenase (NADH) (No1), encoded by HOM6.
- acetyl-CoA + L-homoserine → coenzyme A + O-acetyl-L-homoserine in the cytoplasm. homoserine O-trans-acetylase (EC 2.3.1.31), encoded by MET2.
- L-cysteine + O-acetyl-L-homoserine → acetate + H+ + L-cystathionine in the cytoplasm. cystathionine gamma-synthase (EC 2.5.1.48), encoded by STR2.
- H2O + L-cystathionine → 2-oxobutanoate + ammonium + L-cysteine in the cytoplasm. cystathionine g-lyase (EC 4.4.1.1), encoded by CYS3.
- L-cysteine + O-succinyl-L-homoserine → H+ + L-cystathionine + succinate in the cytoplasm. O-succinylhomoserine lyase (L-cysteine) (EC 4.4.1.1), encoded by YLL058W or YML082W or CYS3.
- H+ + L-cystathionine + succinate → L-cysteine + O-succinyl-L-homoserine in the cytoplasm. O-succinylhomoserine lyase (L-cysteine) (reversible) (EC 4.4.1.1), encoded by YLL058W or YML082W or CYS3.
- methanethiol + O-acetyl-L-homoserine → acetate + H+ + L-methionine in the cytoplasm. O-acetylhomoserine (thiol)-lyase (EC 2.5.1.47, 2.5.1.49), encoded by MET17.
- ATP + H2O + L-methionine + 3.1458 prot_G0VAS2 → diphosphate + phosphate + S-adenosyl-L-methionine in the cytoplasm. methionine adenosyltransferase (No1), encoded by NCAS0B08650.
- L-homocysteine + S-adenosyl-L-methionine → H+ + L-methionine + S-adenosyl-L-homocysteine in the cytoplasm. homocysteine S-methyltransferase (EC 2.1.1.10), encoded by MHT1 or NCAS0D04940.
- H2O + S-adenosyl-L-homocysteine + 0.00035162 prot_G0VH98 → adenosine + L-homocysteine in the cytoplasm. adenosylhomocysteinase (No1), encoded by SAH1.
- 5-methyltetrahydropteroyltri-L-glutamic acid + L-homocysteine → L-methionine + tetrahydropteroyltri-L-glutamic acid in the cytoplasm. 5-methyltetrahydropteroyltriglutamate-homocysteine S-methyltransferase (EC 2.1.1.14), encoded by MET6.
- 5-methyltetrahydrofolate + L-homocysteine → H+ + L-methionine + THF in the cytoplasm. methionine synthase (EC 2.1.1.14), encoded by MET6.
- L-homocysteine + L-serine + 1.292e-05 prot_G0VDJ0 → H2O + L-cystathionine in the cytoplasm. cystathionine beta-synthase (No1), encoded by CYS4.
- hydrogen sulfide + O-acetyl-L-homoserine → acetate + H+ + L-homocysteine in the cytoplasm. O-acetylhomoserine (thiol)-lyase (EC 2.5.1.47, 2.5.1.49), encoded by MET17.
- H+ + L-aspartate 4-semialdehyde + NADPH + 1.2302e-05 prot_G0V6U9 → L-homoserine + NADP(+) in the cytoplasm. homoserine dehydrogenase (NADP) (No1), encoded by HOM6.
- 4.8393e-07 prot_G0V6N5 + pmet_r_0216_REV → 2-oxoglutarate + L-aspartate in the cytoplasm. aspartate transaminase (reversible) (No2), encoded by AAT1.
- pmet_r_0018 + 8.25e-06 prot_G0VF72 → 2-oxoglutarate + L-2-aminoadipate in the cytoplasm. 2-aminoadipate transaminase (No2), encoded by ARO8.
- pmet_r_0018 + 8.25e-06 prot_G0V7N2 → 2-oxoglutarate + L-2-aminoadipate in the cytoplasm. 2-aminoadipate transaminase (No3), encoded by BNA3.
- hydrogen sulfide + O-acetyl-L-serine → acetate + H+ + L-cysteine in the cytoplasm. cysteine synthase (EC 2.5.1.47, 2.5.1.49), encoded by MET17.
- L-serine → ammonium + pyruvate in the cytoplasm. L-serine deaminase (EC 4.3.1.17, 4.3.1.19), encoded by NCAS0A15330.
- L-threonine → 2-oxobutanoate + ammonium in the cytoplasm. L-threonine deaminase (EC 4.3.1.17, 4.3.1.19), encoded by NCAS0A15330.
- putrescine + S-adenosylmethioninamine → 5'-S-methyl-5'-thioadenosine + H+ + spermidine in the cytoplasm. spermidine synthase (EC 2.5.1.16), encoded by SPE3.
- 5'-S-methyl-5'-thioadenosine + phosphate + 1.4854e-05 prot_G0VE66 → adenine + S-methyl-5-thio-alpha-D-ribose 1-phosphate in the cytoplasm. 5'-methylthioadenosine phosphorylase (No1), encoded by MEU1.
- S-adenosylmethioninamine + spermidine → 5'-S-methyl-5'-thioadenosine + H+ + spermine in the cytoplasm. spermine synthase (EC 2.5.1.22), encoded by SPE4.
- 5-(methylsulfanyl)-2,3-dioxopentyl phosphate + 3 H2O + 3.3347e-07 prot_G0VGG2 + 3.3347e-07 prot_G0VHJ3 → 4-methylthio-2-oxobutanoate + formate + 6 H+ + phosphate in the cytoplasm. 2,3-diketo-5-methylthio-1-phosphopentane degradation reaction (No1), encoded by UTR4 and ADI1.
- (2S)-2-isopropyl-3-oxosuccinate [mitochondrion] + H+ [mitochondrion] + 2.2474e-07 prot_G0VL14 [cytoplasm] → 4-methyl-2-oxopentanoate [mitochondrion] + carbon dioxide [mitochondrion]. 2-oxo-4-methyl-3-carboxypentanoate decarboxylation (No1), encoded by BAT1.
- 4-methyl-2-oxopentanoate [mitochondrion] + L-glutamate [mitochondrion] + 2.584e-07 prot_G0VL14 [cytoplasm] → 2-oxoglutarate [mitochondrion] + L-leucine [mitochondrion]. leucine transaminase (reversible) (No1), encoded by BAT1.
- 2-oxoglutarate [mitochondrion] + L-isoleucine [mitochondrion] + 2.584e-07 prot_G0VL14 [cytoplasm] → (S)-3-methyl-2-oxopentanoate [mitochondrion] + L-glutamate [mitochondrion]. isoleucine transaminase (No1), encoded by BAT1.
- (S)-3-methyl-2-oxopentanoate [mitochondrion] + L-glutamate [mitochondrion] + 2.584e-07 prot_G0VL14 [cytoplasm] → 2-oxoglutarate [mitochondrion] + L-isoleucine [mitochondrion]. isoleucine transaminase (reversible) (No1), encoded by BAT1.
- 2-oxoglutarate [mitochondrion] + erythro-4-hydroxy-L-glutamic acid [mitochondrion] + 8.6266e-07 prot_G0V6N5 [cytoplasm] → 4-hydroxy-2-oxoglutarate [mitochondrion] + L-glutamate [mitochondrion]. L-erythro-4-hydroxyglutamate:2-oxoglutarate aminotransferase (No1), encoded by AAT1.
- L-glutamate [mitochondrion] + oxaloacetate [mitochondrion] + 4.8393e-07 prot_G0V6N5 [cytoplasm] → 2-oxoglutarate [mitochondrion] + L-aspartate [mitochondrion]. aspartate transaminase (No1), encoded by AAT1.
- 2-oxoglutarate [mitochondrion] + L-leucine [mitochondrion] + 3.0933e-07 prot_G0VL14 [cytoplasm] → 4-methyl-2-oxopentanoate [mitochondrion] + L-glutamate [mitochondrion]. leucine transaminase (No1), encoded by BAT1.
- 3-methyl-2-oxobutanoate [mitochondrion] + L-glutamate [mitochondrion] + 2.584e-07 prot_G0VL14 [cytoplasm] → 2-oxoglutarate [mitochondrion] + L-valine [mitochondrion]. valine transaminase, mitochondiral (reversible) (No1), encoded by BAT1.
- 2-oxoglutarate [mitochondrion] + L-valine [mitochondrion] + 2.2474e-07 prot_G0VL14 [cytoplasm] → 3-methyl-2-oxobutanoate [mitochondrion] + L-glutamate [mitochondrion]. valine transaminase, mitochondiral (No1), encoded by BAT1.
- nicotinamide ribose + phosphate + 4.9603e-06 prot_G0VE66 + 4.9603e-06 prot_G0V8G1 + 4.9603e-06 prot_G0VIQ5 → alpha-D-ribose 1-phosphate(2-) + H+ + nicotinamide in the cytoplasm. purine-nucleoside phosphorylase (No1), encoded by URH1 and MEU1 and PNP1.
- 2-oxoglutarate [peroxisome] + L-aspartate [peroxisome] + 8.6266e-07 prot_G0V683 [cytoplasm] → L-glutamate [peroxisome] + oxaloacetate [peroxisome]. aspartate transaminase (No1), encoded by AAT2.
- 3-(4-hydroxyphenyl)pyruvate [peroxisome] + L-glutamate [peroxisome] + 1.9841e-05 prot_G0V683 [cytoplasm] → 2-oxoglutarate [peroxisome] + L-tyrosine [peroxisome]. tyrosine transaminase (No1), encoded by AAT2.
- 2-oxoglutarate [peroxisome] + erythro-4-hydroxy-L-glutamic acid [peroxisome] + 8.6266e-07 prot_G0V683 [cytoplasm] → 4-hydroxy-2-oxoglutarate [peroxisome] + L-glutamate [peroxisome]. L-erythro-4-hydroxyglutamate:2-oxoglutarate aminotransferase (No1), encoded by AAT2.
- L-glutamate [peroxisome] + oxaloacetate [peroxisome] + 4.8393e-07 prot_G0V683 [cytoplasm] → 2-oxoglutarate [peroxisome] + L-aspartate [peroxisome]. aspartate transaminase (reversible) (No1), encoded by AAT2.
- H+ [peroxisome] + NADH [peroxisome] + oxaloacetate [peroxisome] + 6.101e-08 prot_G0V668 [cytoplasm] → (S)-malate [peroxisome] + NAD [peroxisome]. malate dehydrogenase, peroxisomal (reversible) (No1), encoded by MDH3.
- (S)-malate [peroxisome] + NAD [peroxisome] + 1.5432e-05 prot_G0V668 [cytoplasm] → H+ [peroxisome] + NADH [peroxisome] + oxaloacetate [peroxisome]. malate dehydrogenase, peroxisomal (No1), encoded by MDH3.
- (S)-malate [mitochondrion] + NAD [mitochondrion] + 1.5432e-05 prot_G0VJG3 [cytoplasm] → H+ [mitochondrion] + NADH [mitochondrion] + oxaloacetate [mitochondrion]. malate dehydrogenase (No1), encoded by MDH1.
- H+ [mitochondrion] + NADH [mitochondrion] + oxaloacetate [mitochondrion] + 6.101e-08 prot_G0VJG3 [cytoplasm] → (S)-malate [mitochondrion] + NAD [mitochondrion]. malate dehydrogenase (reversible) (No1), encoded by MDH1.

Genes: BAT2, MET6, HOM2, CYS3, STR2, MET17, GSH1, MHT1, NCAS0D04940, MET2, NCAS0A15330, YLL058W, YML082W, ARO8, SPE3, SPE4, UTR4, ADI1, YER152C, BNA3, BAT1, MEU1, SAH1, HOM3, AAT2, AAT1, CYS4, GSH2, HOM6, MDH1, MDH2, MDH3, NCAS0B08650, URH1, PNP1